MapMan bin: Amino acid metabolism > biosynthesis > aspartate family > aspartate-derived amino acids > methionine > L-homocysteine S-methyltransferase activities > methyl-tetrahydrofolate-dependent methionine synthase
Species: Digitaria exilis
Database: MapMan bin assignment (PLAZA 5.0)
Identifier: 4.1.2.2.6.2.1
Parent bin: Amino acid metabolism > biosynthesis > aspartate family > aspartate-derived amino acids > methionine > L-homocysteine S-methyltransferase activities

Genes assigned to this bin (5):
Dexi4A01G0017690, Dexi4B01G0017340, Dexi5A01G0004280, Dexi5B01G0004340, DexiUA01G0022890
